D-glycero-D-manno-heptose 7-phosphate biosynthesis in Ignatzschineria ureiclastica

Class: Carbohydrate biosynthesis. Proteins placed by automatic annotation (unreviewed entries).

Sub-pathway: D-glycero-alpha-D-manno-heptose 7-phosphate and D-glycero-beta-D-manno-heptose 7-phosphate from sedoheptulose 7-phosphate
Step 1 of 1: D-sedoheptulose-7-phosphate isomerase (EC 5.3.1.28). Genes: gmhA (DC083_02055, A0A2U2AH73)
  2 D-sedoheptulose 7-phosphate = D-glycero-alpha-D-manno-heptose 7-phosphate + D-glycero-beta-D-manno-heptose 7-phosphate [RHEA:27489]
